MapMan bin: Cell division > cell cycle organisation > sister chromatid separation > spindle assembly checkpoint machinery > checkpoint protein (MAD1)
Species: Glycine max
Database: MapMan bin assignment (MapMan store resource 533)
Identifier: 13.2.5.5.3
Parent bin: Cell division > cell cycle organisation > sister chromatid separation > spindle assembly checkpoint machinery

Genes assigned to this bin (2):
- LOC100808312 (mitotic spindle checkpoint protein MAD1)
- LOC100817261 (mitotic spindle checkpoint protein MAD1)
